A KEGG organism pathway
Organism: Bos indicus (zebu cattle) (Eukaryotes > Animals > Mammals > Artiodactyla)
The steps and any description are KEGG's general ones. This genome's genes are matched to them by orthology.

Interactions and regulation (reference wiring, genes placed by orthology)
* Key: -> activation, -| inhibition, => induced expression, =| repressed expression, --- binding, -+- dissociation, ..> indirect effect, -/- lost interaction, ... state change.
* RXFP1 --- GNAO1; 109567291 [GNAS]/109567292 [GNAS]; GNAI3/GNAI1/GNAI2
* GNAO1 -| ADCY5
* GNAO1 --- GNB1 group (GNB1, GNB2, GNB3, GNB4, GNB5, GNG3, GNG4, GNG5, GNG7, GNG8, GNG11, GNG12, GNG14, GNG13, GNGT1, GNGT2, 109556958 [GNG11])
* ADCY5 -> 3',5'-Cyclic AMP
* 3',5'-Cyclic AMP -> PRKACB/PRKACA
* PRKACB/PRKACA -> CREB1 group (CREB1, ATF2, ATF4, CREB3L4, CREB3L2, CREB3L3, CREB3, CREB3L1, CREB5, ATF6B); NFKBIA (phosphorylation)
* CREB1 group => VEGFA group (VEGFA, VEGFB, VEGFC, VEGFD)
* NFKBIA -+- NFKB1/RELA
* NFKB1/RELA => VEGFA group; NOS2; MMP2/MMP9
* GNB1 group -> PIK3CA group (PIK3CA, PIK3CB, PIK3CD, PIK3R3, PIK3R2, PIK3R1)
* PIK3CA group -> Phosphatidylinositol-3,4,5-trisphosphate
* PIK3CA group -> RAF1 (indirect effect)
* Phosphatidylinositol-3,4,5-trisphosphate -> AKT3/AKT2; PRKCZ
* PRKCZ -> ADCY5 (indirect effect)
* AKT3/AKT2 -> NOS3 (phosphorylation)
* NOS3 -> Nitric oxide
* Nitric oxide => 109569224 [MMP1]/109569225 [MMP1]; MMP9; MMP2; MMP13 (indirect effect)
* RAF1 -> MAP2K1/MAP2K2 (phosphorylation)
* MAP2K1/MAP2K2 -> MAPK1/MAPK3 (phosphorylation)
* MAPK1/MAPK3 => VEGFA group; MMP2/MMP9; NOS1 (indirect effect)
* 109567291 [GNAS]/109567292 [GNAS] -> ADCY5
* 109567291 [GNAS]/109567292 [GNAS] --- GNB1 group
* GNAI3/GNAI1/GNAI2 --- GNB1 group
* MMP2 -> EDN1
* EDN1 -> EDNRB
* EDNRB --- GNAO1; GNAI3/GNAI1/GNAI2
* MMP9 -> EDN1
* NOS1 -> Nitric oxide
* NOS2 -> Nitric oxide
* TGFB1 -> the complex of TGFBR1 + TGFBR2
* INSL3 -> RXFP2
* RXFP2 --- GNAO1; 109567291 [GNAS]/109567292 [GNAS]
* GNAO1 -| ADCY1 group (ADCY1, ADCY2, ADCY3, ADCY4, ADCY5, ADCY6, ADCY7, ADCY8, ADCY9)
* ADCY1 group -> 3',5'-Cyclic AMP
* 109567291 [GNAS]/109567292 [GNAS] -> ADCY1 group
* RLN3 -> RXFP3/109575187 [RXFP3]
* RXFP3/109575187 [RXFP3] --- GNAO1; GNAI3/GNAI1/GNAI2; ARRB1/ARRB2
* RXFP3/109575187 [RXFP3] -> EGFR (indirect effect)
* GNB1 group -> PLCB3 group (PLCB3, PLCB2, PLCB1, PLCB4)
* PLCB3 group -> PRKCA (indirect effect)
* PRKCA -> NFKBIA (indirect effect)
* PRKCA -> MAP2K4/MAP2K7; KRAS/NRAS/109560940 [HRAS]
* KRAS/NRAS/109560940 [HRAS] -> RAF1
* MAPK1/MAPK3 -> JUN/FOS
* MAP2K4/MAP2K7 -> MAPK14/MAPK13; MAPK8/MAPK10/MAPK9 (phosphorylation)
* MAPK8/MAPK10/MAPK9 -> JUN/FOS (phosphorylation)
* MAPK14/MAPK13 -> JUN/FOS (phosphorylation)
* PIK3CA group -> SRC
* SRC -> SHC1 group (SHC1, SHC2, SHC3, SHC4)
* SHC1 group -> SOS2/SOS1
* SOS2/SOS1 -> KRAS/NRAS/109560940 [HRAS]
* GNAI3/GNAI1/GNAI2 -| ADCY1 group
* EGFR -> GRB2
* GRB2 -> SHC1 group
* INSL5 -> RXFP4
* RXFP4 --- GNAO1; GNAI3/GNAI1/GNAI2; GNA15
* GNA15 -> PLCB3 group
* PLCB3 group -> D-myo-Inositol 1,4,5-trisphosphate; Diacylglycerol

Genes
* PIK3CA (109557823): LOW QUALITY PROTEIN: phosphatidylinositol 4,5-bisphosphate 3-kinase catalytic subunit alpha isoform [K00922; EC 2.7.1.153]
* PIK3CB (109559805): phosphatidylinositol 4,5-bisphosphate 3-kinase catalytic subunit beta isoform [K00922; EC 2.7.1.153]
* PIK3CD (109570415): phosphatidylinositol 4,5-bisphosphate 3-kinase catalytic subunit delta isoform [K00922; EC 2.7.1.153]
* 109569224: interstitial collagenase [K01388; EC 3.4.24.7]
* 109569225: interstitial collagenase-like [K01388; EC 3.4.24.7]
* MMP2 (109572595): 72 kDa type IV collagenase [K01398; EC 3.4.24.24]
* MMP9 (109567506): matrix metalloproteinase-9 [K01403; EC 3.4.24.35]
* NFKB1 (109560296): LOW QUALITY PROTEIN: nuclear factor NF-kappa-B p105 subunit [K02580]
* PIK3R3 (109556345): phosphoinositide-3-kinase regulatory subunit alpha/beta/delta [K02649]
* PIK3R2 (109561418): phosphatidylinositol 3-kinase regulatory subunit beta [K02649]
* PIK3R1 (109574805): LOW QUALITY PROTEIN: phosphatidylinositol 3-kinase regulatory subunit alpha [K02649]
* PRKCA (109573366): protein kinase C alpha type [K02677; EC 2.7.11.13]
* 109560940: GTPase HRas-like [K02833]
* SOS2 (109564346): son of sevenless homolog 2 [K03099]
* SOS1 (109566002): son of sevenless homolog 1 isoform X1 [K03099]
* EDNRB (109566890): endothelin B receptor [K04198]
* RXFP1 (109570889): relaxin receptor 1 [K04306]
* RXFP2 (109566801): relaxin receptor 2 isoform X1 [K04307]
* PRKACB (109556827): LOW QUALITY PROTEIN: cAMP-dependent protein kinase catalytic subunit beta [K04345; EC 2.7.11.11]
* PRKACA (109561498): cAMP-dependent protein kinase catalytic subunit alpha [K04345; EC 2.7.11.11]
* GNG12 (109556175): guanine nucleotide-binding protein G(I)/G(S)/G(O) subunit gamma-12 [K04347]
* GNG14 (109561546): LOW QUALITY PROTEIN: uncharacterized LOC105372280 homolog [K04347]
* EGFR (109576048): epidermal growth factor receptor [K04361; EC 2.7.10.1]
* GRB2 (109574040): growth factor receptor-bound protein 2 [K04364]
* RAF1 (109576053): LOW QUALITY PROTEIN: RAF proto-oncogene serine/threonine-protein kinase [K04366; EC 2.7.11.1]
* MAP2K1 (109564697): dual specificity mitogen-activated protein kinase kinase 1 isoform X1 [K04368; EC 2.7.12.2]
* MAP2K2 (109561751): dual specificity mitogen-activated protein kinase kinase 2 [K04369; EC 2.7.12.2]
* MAPK1 (109570973): mitogen-activated protein kinase 1 [K04371; EC 2.7.11.24]
* MAPK3 (109578667): mitogen-activated protein kinase 3 [K04371; EC 2.7.11.24]
* ATF4 (109559832): cyclic AMP-dependent transcription factor ATF-4 [K04374]
* FOS (109565363): proto-oncogene c-Fos [K04379]
* TGFBR2 (109576148): TGF-beta receptor type-2 [K04388; EC 2.7.11.30]
* MAP2K4 (109573969): dual specificity mitogen-activated protein kinase kinase 4 [K04430; EC 2.7.12.2]
* MAP2K7 (109560948): dual specificity mitogen-activated protein kinase kinase 7 [K04431; EC 2.7.12.2]
* ARRB1 (109569642): beta-arrestin-1 isoform X1 [K04439]
* ARRB2 (109573821): LOW QUALITY PROTEIN: beta-arrestin-2 [K04439]
* MAPK8 (109553773): mitogen-activated protein kinase 8 isoform X1 [K04440; EC 2.7.11.24]
* MAPK10 (109560650): mitogen-activated protein kinase 10 isoform X1 [K04440; EC 2.7.11.24]
* MAPK9 (109561331): mitogen-activated protein kinase 9 isoform X1 [K04440; EC 2.7.11.24]
* MAPK14 (109577010): mitogen-activated protein kinase 14 isoform X1 [K04441; EC 2.7.11.24]
* MAPK13 (109577419): mitogen-activated protein kinase 13 [K04441; EC 2.7.11.24]
* JUN (109556235): transcription factor AP-1 [K04448]
* ATF2 (109566270): LOW QUALITY PROTEIN: cyclic AMP-dependent transcription factor ATF-2 [K04450]
* AKT3 (109570286): RAC-gamma serine/threonine-protein kinase isoform X1 [K04456; EC 2.7.11.1]
* AKT2 (109572496): RAC-beta serine/threonine-protein kinase [K04456; EC 2.7.11.1]
* GNAO1 (109572786): guanine nucleotide-binding protein G(o) subunit alpha isoform X1 [K04534]
* GNB1 (109570386): guanine nucleotide-binding protein G(I)/G(S)/G(T) subunit beta-1 [K04536]
* GNB2 (109578415): guanine nucleotide-binding protein G(I)/G(S)/G(T) subunit beta-2 [K04537]
* GNB4 (109557856): guanine nucleotide-binding protein subunit beta-4 [K04538]
* GNB5 (109565125): guanine nucleotide-binding protein subunit beta-5 [K04539]
* GNG3 (109554309): guanine nucleotide-binding protein G(I)/G(S)/G(O) subunit gamma-3 [K04540]
* GNG4 (109553666): guanine nucleotide-binding protein G(I)/G(S)/G(O) subunit gamma-4 [K04541]
* GNG5 (109556134): guanine nucleotide-binding protein G(I)/G(S)/G(O) subunit gamma-5 [K04542]
* GNG7 (109561787): guanine nucleotide-binding protein G(I)/G(S)/G(O) subunit gamma-7 [K04543]
* GNG8 (109573005): guanine nucleotide-binding protein G(I)/G(S)/G(O) subunit gamma-8 [K04544]
* 109556958: guanine nucleotide-binding protein G(I)/G(S)/G(O) subunit gamma-11 [K04546]
* GNG11 (109558211): guanine nucleotide-binding protein G(I)/G(S)/G(O) subunit gamma-11 [K04546]
* GNG13 (109578787): guanine nucleotide-binding protein G(I)/G(S)/G(O) subunit gamma-13 [K04547]
* GNGT1 (109558062): guanine nucleotide-binding protein G(T) subunit gamma-T1 [K04548]
* GNGT2 (109574071): guanine nucleotide-binding protein G(I)/G(S)/G(O) subunit gamma-T2 [K04549]
* GNAI3 (109555970): guanine nucleotide-binding protein G(k) subunit alpha [K04630]
* GNAI1 (109557337): guanine nucleotide-binding protein G(i) subunit alpha-1 [K04630]
* GNAI2 (109576257): guanine nucleotide-binding protein G(i) subunit alpha-2 [K04630]
* 109567291: guanine nucleotide-binding protein G(s) subunit alpha isoforms XLas-like [K04632]
* 109567292: neuroendocrine secretory protein 55 [K04632]
* GNA15 (109561777): guanine nucleotide-binding protein subunit alpha-15 [K04637]
* TGFBR1 (109563078): TGF-beta receptor type-1 [K04674; EC 2.7.11.30]
* NFKBIA (109575581): NF-kappa-B inhibitor alpha [K04734]
* RELA (109554392): transcription factor p65 [K04735]
* VEGFA (109576576): LOW QUALITY PROTEIN: vascular endothelial growth factor A [K05448]
* VEGFC (109553526): vascular endothelial growth factor C [K05449]
* VEGFD (109555471): vascular endothelial growth factor D isoform X1 [K05449]
* SRC (109567428): proto-oncogene tyrosine-protein kinase Src [K05704; EC 2.7.10.2]
* PLCB3 (109554384): 1-phosphatidylinositol 4,5-bisphosphate phosphodiesterase beta-3 [K05858; EC 3.1.4.11]
* PLCB2 (109564927): LOW QUALITY PROTEIN: 1-phosphatidylinositol 4,5-bisphosphate phosphodiesterase beta-2 [K05858; EC 3.1.4.11]
* PLCB1 (109567852): 1-phosphatidylinositol 4,5-bisphosphate phosphodiesterase beta-1 isoform X1 [K05858; EC 3.1.4.11]
* PLCB4 (109567854): 1-phosphatidylinositol 4,5-bisphosphate phosphodiesterase beta-4 isoform X1 [K05858; EC 3.1.4.11]
* CREB1 (109570093): cyclic AMP-responsive element-binding protein 1 isoform X1 [K05870]
* COL1A2 (109558214): collagen alpha-2(I) chain [K06236]
* COL1A1 (109573749): collagen alpha-1(I) chain [K06236]
* COL4A6 (109555197): collagen alpha-6(IV) chain [K06237]
* COL4A5 (109555345): collagen alpha-5(IV) chain isoform X1 [K06237]
* COL4A1 (109566959): collagen alpha-1(IV) chain [K06237]
* COL4A2 (109567101): collagen alpha-2(IV) chain [K06237]
* COL4A3 (109571374): collagen alpha-3(IV) chain [K06237]
* COL4A4 (109575895): collagen alpha-4(IV) chain [K06237]
* SHC1 (109553931): SHC-transforming protein 1 isoform X1 [K06279]
* GNB3 (109558919): guanine nucleotide-binding protein G(I)/G(S)/G(T) subunit beta-3 isoform X1 [K07825]
* KRAS (109559581): GTPase KRas isoform X1 [K07827]
* NRAS (109555890): GTPase NRas [K07828]
* MMP13 (109568743): matrix metalloproteinase-13 (collagenase 3) [K07994; EC 3.4.24.-]
* ADCY1 (109557525): adenylate cyclase type 1 [K08041; EC 4.6.1.1]
* ADCY2 (109574822): adenylate cyclase type 2 [K08042; EC 4.6.1.1]
* ADCY3 (109566330): adenylate cyclase type 3 [K08043; EC 4.6.1.1]
* ADCY4 (109564199): adenylate cyclase type 4 [K08044; EC 4.6.1.1]
* ADCY5 (109555842): adenylate cyclase type 5 [K08045; EC 4.6.1.1]
* ADCY6 (109559159): adenylate cyclase type 6 isoform X1 [K08046; EC 4.6.1.1]
* ADCY7 (109572478): adenylate cyclase type 7 isoform X1 [K08047; EC 4.6.1.1]
* ADCY8 (109568647): adenylate cyclase type 8 isoform X1 [K08048; EC 4.6.1.1]
* ADCY9 (109578364): adenylate cyclase type 9 isoform X1 [K08049; EC 4.6.1.1]
* RXFP3 (109574762): relaxin-3 receptor 1 [K08397]
* 109575187: relaxin-3 receptor 1-like [K08397]
* RXFP4 (109553456): relaxin-3 receptor 2 [K08398]
* CREB5 (109557489): cyclic AMP-responsive element-binding protein 5 isoform X1 [K09047]
* CREB3L4 (109554418): cyclic AMP-responsive element-binding protein 3-like protein 4 isoform X1 [K09048]
* CREB3L2 (109557676): LOW QUALITY PROTEIN: cyclic AMP-responsive element-binding protein 3-like protein 2 [K09048]
* CREB3L3 (109561750): cyclic AMP-responsive element-binding protein 3-like protein 3 isoform X1 [K09048]
* CREB3 (109563018): cyclic AMP-responsive element-binding protein 3 isoform X1 [K09048]
* CREB3L1 (109569868): cyclic AMP-responsive element-binding protein 3-like protein 1 [K09048]
* ATF6B (109576848): cyclic AMP-dependent transcription factor ATF-6 beta isoform X1 [K09049]
* ACTA2 (109579170): actin, aortic smooth muscle [K12313]
* NOS1 (109571319): nitric oxide synthase, brain [K13240; EC 1.14.13.39]
* NOS2 (109574459): nitric oxide synthase, inducible [K13241; EC 1.14.13.39]
* NOS3 (109557793): nitric oxide synthase, endothelial [K13242; EC 1.14.13.39]
* TGFB1 (109572866): transforming growth factor beta-1 [K13375]
* EDN1 (109577403): endothelin-1 [K16366]
* VEGFB (109554117): vascular endothelial growth factor B [K16858]
* SHC2 (109561056): SHC-transforming protein 2 [K17447]
* SHC3 (109562580): SHC-transforming protein 3 [K17448]
* SHC4 (109565147): SHC-transforming protein 4 [K17449]
* PRKCZ (109570580): protein kinase C zeta type [K18952; EC 2.7.11.13]
* COL3A1 (109565673): collagen alpha-1(III) chain [K19720]
* INSL3 (109561427): insulin-like 3 [K21999]
* RLN3 (109560897): relaxin-3 [K22000]
* INSL5 (109557071): insulin-like peptide INSL5 [K22001]

Name of this pathway: Relaxin signaling pathway - Bos indicus (zebu cattle)
KEGG pathway biu04926
Class: Organismal Systems > Endocrine system

Human relaxin-2 ("relaxin"), originally identified as a peptidic hormone of pregnancy, is now known to exert a range of pleiotropic effects including vasodilatory, anti-fibrotic and angiogenic effects in both males and females. It belongs to the so-called relaxin peptide family which includes the insulin-like peptides INSL3 and INSL5, and relaxin-3 (H3) as well as relaxin. INSL3 has clearly defined specialist roles in male and female reproduction, relaxin-3 is primarily a neuropeptide involved in stress and metabolic control, and INSL5 is widely distributed particularly in the gastrointestinal tract. These members of relaxin peptide family exert such effects binding to different kinds of receptors, classified as relaxin family peptide (RXFP) receptors: RXFP1, RXFP2, RXFP3, and RXFP4. These G protein-coupled receptors predominantly bind relaxin, INSL3, relaxin-3, and INSL-5, respectively. RXFP1 activates a wide spectrum of signaling pathways to generate second messengers that include cAMP and nitric oxide, whereas RXFP2 activates a subset of these pathways. Both RXFP3 and RXFP4 inhibit cAMP production, and RXFP3 activate MAP kinases.
